# Piscirickettsia salmonis AY3864B

Carbohydrate-active enzymes of this genome, by CAZy family (locus or protein name [GenBank protein]).
Taxonomy ID: 1238
Lineage: cellular organisms; Bacteria; Pseudomonadati; Pseudomonadota; Gammaproteobacteria; Thiotrichales; Piscirickettsiaceae; Piscirickettsia
Glycoside Hydrolases (GH) in 12 proteins; GlycosylTransferases (GT) in 22 proteins; Carbohydrate Esterases (CE) in 3 proteins; Carbohydrate-Binding Modules (CBM) in 2 proteins

GH3
  AVM73_12760 [APS80828.1]
  AVM73_02765 [APS79088.1]
GH17
  AVM73_07020 [APS79822.1]
GH23
  AVM73_05495 [APS79563.1]
GH23+CBM50+CBM50+CBM50+CBM50+CBM50
  AVM73_04675 [APS79421.1]
GH32
  AVM73_02095 [APS78972.1]
GH73
  AVM73_06710 [APS79767.1]
GH103
  AVM73_10980 [APS80520.1]
GHnc
  AVM73_07080 [APS79832.1]
  AVM73_03120 [APS79151.1]
  AVM73_06350 [APS79703.1]
  AVM73_09100 [APS80187.1]
GT2
  AVM73_08945 [APS81468.1]
  AVM73_08940 [APS80159.1]
  AVM73_09605 [APS80281.1]
  AVM73_13525 [APS80957.1]
  AVM73_12450 [APS80776.1]
GT4
  AVM73_13540 [APS80960.1]
  AVM73_13535 [APS80959.1]
  AVM73_15170 [APS81252.1]
  AVM73_15185 [APS81253.1]
GT9
  AVM73_08950 [APS80160.1]
  AVM73_08955 (fragment) [APS81469.1]
GT19
  AVM73_00950 [APS78796.1]
GT28
  AVM73_12905 (MurG) [APS81515.1]
GT30
  AVM73_08930 [APS80157.1]
GT41
  AVM73_07275 [APS79868.1]
  AVM73_02870 [APS79107.1]
GT51
  AVM73_12305 [APS80752.1]
  AVM73_11620 [APS80634.1]
GT83
  AVM73_09620 [APS80283.1]
GT119
  AVM73_12910 [APS80854.1]
  AVM73_10985 [APS81488.1]
GTnc
  AVM73_15225 [APS81261.1]
CE4
  AVM73_10925 (fragment) [APS80510.1]
  AVM73_10930 (fragment) [APS80511.1]
CE11
  AVM73_12875 [APS80849.1]
CBM50
  AVM73_03825 [APS79270.1]